One subsystem of EMBL GEMs Bellilinea caldifistulae GOMI 1, a genome-scale metabolic model of Bellilinea caldifistulae GOMI 1: 16 reactions and 21 genes.
The model file names no subsystems; reactions are grouped by the subsystem or pathway that their identifiers have in BiGG, VMH, KEGG or MetaCyc, so a group may be only a fragment of its pathway.

1. 3-deoxy-D-arabino-heptulosonate 7-phosphate synthetase, EC 2.5.1.54
   D-Erythrose 4-phosphate + H2O + Phosphoenolpyruvate -> 2-Dehydro-3-deoxy-D-arabino-heptonate 7-phosphate + Phosphate  (cytosol)
   Genes: WP_061913196.1

2. 3-dehydroquinate synthase, EC 4.2.3.4
   2-Dehydro-3-deoxy-D-arabino-heptonate 7-phosphate -> 3-Dehydroquinate + Phosphate  (cytosol)
   Genes: WP_061913201.1

3. 3-dehydroquinate dehydratase, irreversible, EC 4.2.1.10
   3-Dehydroquinate -> 3-Dehydroshikimate + H2O  (cytosol)
   Genes: WP_061913202.1

4. Shikimate dehydrogenase, EC 1.1.1.282
   3-Dehydroshikimate + H+ + NADPH <-> NADP+ + Shikimate  (cytosol)
   Genes: WP_061913199.1

5. Shikimate kinase, EC 2.7.1.71
   ATP + Shikimate -> ADP + H+ + Shikimate 5-phosphate  (cytosol)

6. 3-phosphoshikimate 1-carboxyvinyltransferase, EC 2.5.1.19
   Phosphoenolpyruvate + Shikimate 5-phosphate <-> 5-O-(1-Carboxyvinyl)-3-phosphoshikimate + Phosphate  (cytosol)
   Genes: WP_061913197.1 or WP_061913198.1

7. Chorismate synthase, EC 4.2.3.5
   5-O-(1-Carboxyvinyl)-3-phosphoshikimate -> Chorismate + Phosphate  (cytosol)
   Genes: WP_061913200.1

8. Chorismate mutase, EC 5.4.99.5
   Chorismate -> Prephenate  (cytosol)
   Genes: WP_061913195.1 or WP_061913196.1

9. Prephenate dehydrogenase, EC 1.3.1.12
   NAD+ + Prephenate -> 3-(4-Hydroxyphenyl)pyruvate + CO2 + NADH  (cytosol)
   Genes: WP_061913197.1 or WP_061914168.1

10. Indolepyruvate ferredoxin oxidoreductase (hydroxyphenylpyvurate)
   3-(4-Hydroxyphenyl)pyruvate + CoA + Ferredoxin (oxidized form 4:2) <-> CO2 + H+ + 4 Hydroxyphenylacetyl CoA C29H42N7O18P3S + Ferredoxin (reduced form 4:2)  (cytosol)
   Genes: WP_061919195.1 and WP_061919197.1 and WP_061919199.1 and WP_082149218.1

11. Indolepyruvate ferredoxin oxidoreductase (phenylpyvurate)
   CoA + Phenylpyruvate + Ferredoxin (oxidized form 4:2) <-> CO2 + H+ + Phenylacetyl-CoA + Ferredoxin (reduced form 4:2)  (cytosol)
   Genes: WP_061919195.1 and WP_061919197.1 and WP_061919199.1 and WP_082149218.1

12. Tyrosine transaminase, EC 2.6.1.1, 2.6.1.5, 2.6.1.57
   2-Oxoglutarate + L-Tyrosine <-> 3-(4-Hydroxyphenyl)pyruvate + L-Glutamate  (cytosol)
   Genes: WP_061913066.1 or WP_061917217.1 or WP_082149021.1

13. Phenylalanine transaminase, EC 2.6.1.9
   2-Oxoglutarate + L-Phenylalanine <-> L-Glutamate + Phenylpyruvate  (cytosol)
   Genes: WP_061912795.1 or WP_061913066.1 or WP_061915835.1 or WP_061917217.1 or WP_082149021.1

14. Prephenate dehydratase, EC 4.2.1.91
   H+ + Prephenate -> CO2 + H2O + Phenylpyruvate  (cytosol)
   Genes: WP_061912794.1

15. Tryptophanase (L-tryptophan), EC 4.1.99.1
   H2O + L-Tryptophan <-> Indole + Ammonium + Pyruvate  (cytosol)
   Genes: WP_061915359.1

16. Tryptophan synthase (indole), EC 4.2.1.20
   Indole + L-Serine -> H2O + L-Tryptophan  (cytosol)
   Genes: WP_061914457.1

Genes: WP_061913195.1, WP_061913196.1, WP_061913200.1, WP_061913201.1, WP_061913202.1, WP_061919195.1, WP_061919197.1, WP_061919199.1, WP_082149218.1, WP_061912795.1, WP_061913066.1, WP_061915835.1, WP_061917217.1, WP_082149021.1, WP_061913197.1, WP_061914168.1, WP_061912794.1, WP_061913198.1, WP_061913199.1, WP_061915359.1, WP_061914457.1

Subsystem: Tyrosine, Tryptophan, and Phenylalanine Metabolism